One carbon pool by folate - Rossellomorea aquimaris
KEGG pathway raz00670
Organism: Rossellomorea aquimaris (Prokaryotes > Bacteria > Bacilli > Rossellomorea)
Projected from a reference pathway through KEGG orthologs, so not all of it need apply to this organism.
Class: Metabolism > Metabolism of cofactors and vitamins

C1-unit interconversion, prokaryotes (module M00140, complete in this genome):
Step 1: Tetrahydrofolate <=> 5,10-Methylenetetrahydrofolate. 5,10-Methylenetetrahydrofolate + Glycine + H2O <=> Tetrahydrofolate + L-Serine (R00945, EC 2.1.2.1). Catalysed by glycine hydroxymethyltransferase: glyA (U9J35_21675).
Step 2: 5,10-Methylenetetrahydrofolate <=> 5,10-Methenyltetrahydrofolate. 5,10-Methylenetetrahydrofolate + NADP+ <=> 5,10-Methenyltetrahydrofolate + NADPH (R01220, EC 1.5.1.5). Catalysed by methylenetetrahydrofolate dehydrogenase (NADP+) / methenyltetrahydrofolate cyclohydrolase: folD (U9J35_14965), U9J35_22165.
Step 3: 5,10-Methenyltetrahydrofolate <=> 10-Formyltetrahydrofolate. 5,10-Methenyltetrahydrofolate + H2O <=> 10-Formyltetrahydrofolate + H+ (R01655, EC 3.5.4.9). Catalysed by methylenetetrahydrofolate dehydrogenase (NADP+) / methenyltetrahydrofolate cyclohydrolase: folD, U9J35_22165.
Step 4: 10-Formyltetrahydrofolate <=> Tetrahydrofolate. Tetrahydrofolate + Formate + ATP <=> ADP + Orthophosphate + 10-Formyltetrahydrofolate (R00943, EC 6.3.4.3). Catalysed by formate--tetrahydrofolate ligase: U9J35_13790.

Further reactions:
- L-Cystathionine => L-Cysteine. L-Cystathionine + H2O <=> L-Cysteine + Ammonia + 2-Oxobutanoate (R01001, EC 4.4.1.1). Catalysed by cystathionine gamma-lyase / homocysteine desulfhydrase: U9J35_15730.
- L-Methionine => S-Adenosyl-L-methionine. Orthophosphate + Diphosphate + S-Adenosyl-L-methionine <=> ATP + L-Methionine + H2O (R00177, EC 2.5.1.6). Catalysed by S-adenosylmethionine synthetase: metK (U9J35_18100).
- 5-Methyltetrahydrofolate <=> Tetrahydrofolate. 5-Methyltetrahydrofolate + L-Homocysteine <=> Tetrahydrofolate + L-Methionine (R00946, EC 2.1.1.13). Catalysed by 5-methyltetrahydrofolate--homocysteine methyltransferase: metH (U9J35_10750); methionine synthase / methylenetetrahydrofolate reductase (NADH): U9J35_10745.
- Tetrahydrofolate <=> 5,10-Methylenetetrahydrofolate. [Protein]-S8-aminomethyldihydrolipoyllysine + Tetrahydrofolate <=> Dihydrolipoylprotein + 5,10-Methylenetetrahydrofolate + Ammonia (R04125, EC 2.1.2.10). Catalysed by glycine cleavage system T protein (aminomethyltransferase): gcvT (U9J35_15090).
- 5,10-Methylenetetrahydrofolate <=> Dihydrofolate. dUMP + 5,10-Methylenetetrahydrofolate <=> Dihydrofolate + dTMP (R02101, EC 2.1.1.45). Catalysed by thymidylate synthase: U9J35_13740.
- Dihydrofolate <=> Tetrahydrofolate. Tetrahydrofolate + NAD+ <=> Dihydrofolate + NADH + H+ (R00936, EC 1.5.1.3). Catalysed by dihydrofolate reductase: U9J35_13735.
- Dihydrofolate <=> Tetrahydrofolate. Tetrahydrofolate + NADP+ <=> Dihydrofolate + NADPH + H+ (R00939, EC 1.5.1.3). Catalysed by dihydrofolate reductase: U9J35_13735.
- 5,10-Methylenetetrahydrofolate => 5-Methyltetrahydrofolate. 5-Methyltetrahydrofolate + NAD+ <=> 5,10-Methylenetetrahydrofolate + NADH + H+ (R07168, EC 1.5.1.54). Catalysed by methionine synthase / methylenetetrahydrofolate reductase (NADH): U9J35_10745.
- 5,10-Methenyltetrahydrofolate => Folinic acid. Folinic acid <=> 5,10-Methenyltetrahydrofolate + H2O (R02300, EC 2.1.2.10). Catalysed by glycine cleavage system T protein (aminomethyltransferase): gcvT.
- Folinic acid => 5,10-Methenyltetrahydrofolate. ATP + Folinic acid + H+ <=> ADP + Orthophosphate + 5,10-Methenyltetrahydrofolate (R02301, EC 6.3.3.2). Catalysed by 5-formyltetrahydrofolate cyclo-ligase: U9J35_02750, U9J35_15245.
- 5,10-Methenyltetrahydrofolate => Tetrahydrofolate. 5'-Phosphoribosylglycinamide + 5,10-Methenyltetrahydrofolate + H2O <=> 5'-Phosphoribosyl-N-formylglycinamide + Tetrahydrofolate (R04326, EC 2.1.2.2). Catalysed by phosphoribosylglycinamide formyltransferase 1: purN (U9J35_01775).
- 10-Formyltetrahydrofolate <=> Tetrahydrofolate. 10-Formyltetrahydrofolate + 5'-Phosphoribosylglycinamide <=> Tetrahydrofolate + 5'-Phosphoribosyl-N-formylglycinamide (R04325, EC 2.1.2.2). Catalysed by phosphoribosylglycinamide formyltransferase 1: purN.
- 10-Formyltetrahydrofolate <=> Tetrahydrofolate. 10-Formyltetrahydrofolate + 1-(5'-Phosphoribosyl)-5-amino-4-imidazolecarboxamide <=> Tetrahydrofolate + 1-(5'-Phosphoribosyl)-5-formamido-4-imidazolecarboxamide (R04560, EC 2.1.2.3). Catalysed by phosphoribosylaminoimidazolecarboxamide formyltransferase / IMP cyclohydrolase: purH (U9J35_01780).
- L-Homocysteine => L-Methionine. S-Methyl-L-methionine + L-Homocysteine <=> 2 L-Methionine (R11063, EC 2.1.1.10). Catalysed by homocysteine S-methyltransferase: mmuM (U9J35_05735).
- Folate => Tetrahydrofolate. Tetrahydrofolate + 2 NAD+ <=> Folate + 2 NADH + 2 H+ (R00937, EC 1.5.1.3). Catalysed by dihydrofolate reductase: U9J35_13735.
- Folate => Tetrahydrofolate. Tetrahydrofolate + 2 NADP+ <=> Folate + 2 NADPH + 2 H+ (R00940, EC 1.5.1.3). Catalysed by dihydrofolate reductase: U9J35_13735.
- Folate <=> Dihydrofolate. Dihydrofolate + NAD+ <=> Folate + NADH + H+ (R02235, EC 1.5.1.3). Catalysed by dihydrofolate reductase: U9J35_13735.
- Folate <=> Dihydrofolate. Dihydrofolate + NADP+ <=> Folate + NADPH + H+ (R02236, EC 1.5.1.3). Catalysed by dihydrofolate reductase: U9J35_13735.

Other genes on the map:
- gcvPA (U9J35_15085): aminomethyl-transferring glycine dehydrogenase subunit GcvPA [K00282; EC 1.4.4.2]
- gcvPB (U9J35_15080): aminomethyl-transferring glycine dehydrogenase subunit GcvPB [K00283; EC 1.4.4.2]
- lpdA (U9J35_02355): dihydrolipoyl dehydrogenase [K00382; EC 1.8.1.4]
- lpdA (U9J35_09065): dihydrolipoyl dehydrogenase [K00382; EC 1.8.1.4]
- lpdA (U9J35_14875): dihydrolipoyl dehydrogenase [K00382; EC 1.8.1.4]
- gcvH (U9J35_19100): glycine cleavage system protein GcvH [K02437]

Modules complete in this genome:
- Tetrahydrofolate biosynthesis, GTP => THF (M00126)
- C1-unit interconversion, prokaryotes (M00140)
- Glycine cleavage system (M00621)
